One subsystem of phaeogem Chordaria linearis, a genome-scale metabolic model of Chordaria linearis: 4 reactions and 2 genes.

1. S-Adenosyl-L-methionine:catechol O-methyltransferase
   S-adenosyl-L-methionine + (R)-noradrenaline → normetanephrine + S-adenosyl-L-homocysteine + H+  (cytosol)
   Genes: (C_linearis_contig1_256_1) or (C_linearis_contig76_15155_1)

2. S-Adenosyl-L-methionine:catechol O-methyltransferase
   S-adenosyl-L-methionine + (R)-adrenaline → metanephrine + S-adenosyl-L-homocysteine + H+  (cytosol)
   Genes: (C_linearis_contig1_256_1) or (C_linearis_contig76_15155_1)

3. 3,4-dihydroxyphenylglycol O-methyltransferase
   S-adenosyl-L-methionine + 3,4-dihydroxyphenylglycol → 3-methoxy-4-hydroxyphenylglycol + S-adenosyl-L-homocysteine + H+  (cytosol)
   Genes: (C_linearis_contig1_256_1) or (C_linearis_contig76_15155_1)

4. 3,4-dihydroxymandelate O-methyltransferase
   S-adenosyl-L-methionine + 3,4-dihydroxymandelate → vanillylmandelate + S-adenosyl-L-homocysteine + H+  (cytosol)
   Genes: (C_linearis_contig1_256_1) or (C_linearis_contig76_15155_1)

Genes: C_linearis_contig1_256_1, C_linearis_contig76_15155_1

Subsystem: noradrenaline and adrenaline degradation